Pathway: Nicotinate and nicotinamide metabolism - Halosimplex pelagicum
KEGG pathway hpel00760
Organism: Halosimplex pelagicum (Prokaryotes > Archaea > Methanobacteriota > Halosimplex)
Derived from the reference map by orthology, which does not show that the pathway is active here.
Class: Metabolism > Metabolism of cofactors and vitamins

[NAD biosynthesis, aspartate => quinolinate => NAD (module M00115, partly present)]
(1) L-Aspartate => Iminoaspartate. L-Aspartate + Oxygen <=> Iminoaspartate + Hydrogen peroxide (R00481, EC 1.4.3.16). Catalysed by L-aspartate oxidase: HZS54_01220.
(2) Iminoaspartate => Quinolinate. Quinolinate + 2 H2O + Orthophosphate <=> Iminoaspartate + Glycerone phosphate (R04292, EC 2.5.1.72). Catalysed by quinolinate synthase: nadA (HZS54_01225).
(3) Quinolinate => Nicotinate D-ribonucleotide. Nicotinate D-ribonucleotide + Diphosphate + CO2 <=> Quinolinate + 5-Phospho-alpha-D-ribose 1-diphosphate (R03348, EC 2.4.2.19). Catalysed by nicotinate-nucleotide pyrophosphorylase (carboxylating): nadC (HZS54_01215).
(4) Nicotinate D-ribonucleotide <=> Deamino-NAD+. ATP + Nicotinate D-ribonucleotide <=> Diphosphate + Deamino-NAD+ (R03005, EC 2.7.7.1). Catalysed by nicotinamide-nucleotide adenylyltransferase: HZS54_13795.
(5) Deamino-NAD+ => NAD+. ATP + Deamino-NAD+ + Ammonia <=> AMP + Diphosphate + NAD+ (R00189, EC 6.3.1.5). Catalysed by NAD+ synthase: HZS54_05125, nadE (HZS54_09000), HZS54_25980.

[Further reactions]
* Succinate semialdehyde => Succinate. Succinate semialdehyde + NAD+ + H2O <=> Succinate + NADH + H+ (R00713, EC 1.2.1.16). Catalysed by succinate-semialdehyde dehydrogenase / glutarate-semialdehyde dehydrogenase: HZS54_19600.
* Succinate semialdehyde => Succinate. Succinate semialdehyde + NADP+ + H2O <=> Succinate + NADPH + H+ (R00714, EC 1.2.1.16, 1.2.1.79). Catalysed by succinate-semialdehyde dehydrogenase / glutarate-semialdehyde dehydrogenase: HZS54_19600.
* Nicotinate D-ribonucleotide <=> Nicotinate. Nicotinate D-ribonucleotide + Diphosphate + ADP + Orthophosphate <=> Nicotinate + 5-Phospho-alpha-D-ribose 1-diphosphate + ATP + H2O + H+ (R01724, EC 6.3.4.21). Catalysed by nicotinate phosphoribosyltransferase: HZS54_24605.
* Nicotinate D-ribonucleotide => Nicotinate D-ribonucleoside. Nicotinate D-ribonucleotide + H2O <=> Nicotinate D-ribonucleoside + Orthophosphate (R03346, EC 3.1.3.5). Catalysed by 5'/3'-nucleotidase: surE (HZS54_19005); 5'-nucleotidase / UDP-sugar diphosphatase: HZS54_18780.
* Nicotinamide D-ribonucleotide <=> NAD+. ATP + Nicotinamide D-ribonucleotide <=> Diphosphate + NAD+ (R00137, EC 2.7.7.1). Catalysed by nicotinamide-nucleotide adenylyltransferase: HZS54_13795.
* NAD+ => NADP+. ATP + NAD+ <=> ADP + NADP+ (R00104, EC 2.7.1.23). Catalysed by NAD+ kinase: HZS54_22570, HZS54_22930.
* NAD+ => Nicotinamide. NAD+ + Histone N6-acetyl-L-lysine + H2O <=> Nicotinamide + Histone-L-lysine + O-Acetyl-ADP-ribose + H+ (R10633, EC 2.3.1.286). Catalysed by NAD-dependent protein deacetylase/lipoamidase: HZS54_15125.
* NAD+ => Nicotinamide. NAD+ + Protein N6-acetyl-L-lysine + H2O <=> Nicotinamide + Protein lysine + O-Acetyl-ADP-ribose + H+ (R10634, EC 2.3.1.286). Catalysed by NAD-dependent protein deacetylase/lipoamidase: HZS54_15125.
* Nicotinamide D-ribonucleotide => Nicotinate D-ribonucleotide. Nicotinamide D-ribonucleotide + H2O <=> Nicotinate D-ribonucleotide + Ammonia (R02322, EC 3.5.1.42). Catalysed by nicotinamide-nucleotide amidase: HZS54_01060.
* Nicotinamide D-ribonucleotide => Nicotinamide-beta-riboside. Nicotinamide D-ribonucleotide + H2O <=> Nicotinamide-beta-riboside + Orthophosphate (R02323, EC 3.1.3.5). Catalysed by 5'/3'-nucleotidase: surE; 5'-nucleotidase / UDP-sugar diphosphatase: HZS54_18780.
